Cytoskeleton in muscle cells - Malus domestica (apple)
KEGG pathway mdm04820
Organism: Malus domestica (apple) (Eukaryotes > Plants > Eudicots > Rose family)
The steps and any description are KEGG's general ones. This genome's genes are matched to them by orthology.
Class: Cellular Processes > Cell motility

[Genes]
- 103414308: AMP deaminase [K01490; EC 3.5.4.6]
- 103426006: AMP deaminase [K01490; EC 3.5.4.6]
- 103430423: AMP deaminase [K01490; EC 3.5.4.6]
- 103419156: LOW QUALITY PROTEIN: cytosolic enolase 3 [K01689; EC 4.2.1.11]
- 103431235: enolase 1, chloroplastic-like [K01689; EC 4.2.1.11]
- 103437941: enolase 1, chloroplastic-like [K01689; EC 4.2.1.11]
- 103439550: enolase [K01689; EC 4.2.1.11]
- 103447452: cytosolic enolase 3-like [K01689; EC 4.2.1.11]
- 103449384: enolase [K01689; EC 4.2.1.11]
- 103453924: enolase [K01689; EC 4.2.1.11]
- 103413955: F-actin-capping protein subunit alpha-like isoform X1 [K10364]
- 103433914: F-actin-capping protein subunit alpha [K10364]
- 103443916: probable F-actin-capping protein subunit beta [K10365]
- 114827248: probable F-actin-capping protein subunit beta [K10365]
- 103443192: tropomyosin 2 [K10374]
- 103438648: SUN domain-containing protein 1-like [K19347]
